Organism: Nanobdella aerobiophila, genome GCF_023169545.1 (Other_Archaea); 2 of 16 orthologous groups of one pathway present.

- RsmB, 16S rRNA C967 or C1407 C5-methylase, RsmB/RsmF family (COG0144; EC 2.1.1.176): MJ2HA_RS02405 (WP_258392956.1, 349 aa)
  cytidine(967) in 16S rRNA + S-adenosyl-L-methionine = 5-methylcytidine(967) in 16S rRNA + S-adenosyl-L-homocysteine + H(+)
- Nop10, rRNA maturation protein Nop10 (COG2260): MJ2HA_RS02295 (WP_258392938.1, 63 aa)
Not found in this genome: RsmA (COG0030), RsmC (COG2813), RsmD (COG0742), RsmE (COG1385), RsmG (COG0357), RmsH (COG0275), RsmI (COG0313), RimM (COG0806), RsuA (COG1187), IMP4 (COG2136), YbeY (COG0319), Tsr3 (COG2042), GAR1 (COG3277), RlmE (COG0293)

Pathway or system: 16S rRNA modification.
